MapMan bin: Cell cycle organisation > mitosis and meiosis > meiotic recombination > meiotic crossover > FANCM-MHF DNA remodeling complex > component MHF2
Species: Brachypodium distachyon
Database: MapMan bin assignment (PLAZA 5.0)
Identifier: 13.3.5.5.4.3
Parent bin: Cell cycle organisation > mitosis and meiosis > meiotic recombination > meiotic crossover > FANCM-MHF DNA remodeling complex

Genes assigned to this bin (1):
- LOC100821364 (protein MHF2 homolog)
